KDO(2)-lipid A biosynthesis in Shewanella oneidensis MR-1

Class: Glycolipid biosynthesis. Proteins placed by automatic annotation (unreviewed entries).

Sub-pathway: KDO(2)-lipid A from CMP-3-deoxy-D-manno-octulosonate and lipid IV(A)
Step 3 of 4: Kdo2-lipid IVA acyltransferase (EC 2.3.1.241). Genes: lpxL (SO_3746, Q8EAZ1)
  an alpha-Kdo-(2->4)-alpha-Kdo-(2->6)-lipid IVA + a fatty acyl-[ACP] = an alpha-Kdo-(2->4)-alpha-Kdo-(2->6)-(acyl)-lipid IVA + holo-[ACP] [RHEA:69396]
Step 4 of 4: acyl-Kdo2-lipid IVA acyltransferase (EC 2.3.1.243). Genes: lpxM (SO_2088, Q8EF97)
  an alpha-Kdo-(2->4)-alpha-Kdo-(2->6)-(acyl)-lipid IVA + a fatty acyl-[ACP] = an alpha-Kdo-(2->4)-alpha-Kdo-(2->6)-lipid A + holo-[ACP] [RHEA:69400]
